RNA processing > pre-mRNA splicing > U12-type-intron-specific minor spliceosome
Secale cereale, MapMan bin assignment (PLAZA 5.0)

Identifier: 16.2.4
Parent bin: RNA processing > pre-mRNA splicing
Child terms with annotated genes: RNA processing > pre-mRNA splicing > U12-type-intron-specific minor spliceosome > U11 small nuclear ribonucleoprotein particle (snRNP) (4); RNA processing > pre-mRNA splicing > U12-type-intron-specific minor spliceosome > U11/U12 small nuclear ribonucleoprotein particle (snRNP) (9); RNA processing > pre-mRNA splicing > U12-type-intron-specific minor spliceosome > splicing factor (RGH3) (1); RNA processing > pre-mRNA splicing > U12-type-intron-specific minor spliceosome > splicing factor (RBM48) (3)

RNA processing > pre-mRNA splicing > U12-type-intron-specific minor spliceosome > U11 small nuclear ribonucleoprotein particle (snRNP) (4):
- GWHGASIY014445
- GWHGASIY027177
- GWHGASIY008569
- GWHGASIY027186

RNA processing > pre-mRNA splicing > U12-type-intron-specific minor spliceosome > U11/U12 small nuclear ribonucleoprotein particle (snRNP) (9):
- GWHGASIY000974
- GWHGASIY001982
- GWHGASIY007582
- GWHGASIY011375
- GWHGASIY014639
- GWHGASIY027776
- GWHGASIY030894
- GWHGASIY030900
- GWHGASIY042181

RNA processing > pre-mRNA splicing > U12-type-intron-specific minor spliceosome > splicing factor (RGH3) (1):
- GWHGASIY028689

RNA processing > pre-mRNA splicing > U12-type-intron-specific minor spliceosome > splicing factor (RBM48) (3):
- GWHGASIY006768
- GWHGASIY023717
- GWHGASIY040662
